Glutathione metabolism - Eutypa lata
KEGG pathway ela00480
Organism: Eutypa lata (Eukaryotes > Fungi > Ascomycetes > Sordariomycetes)
The steps and any description are KEGG's general ones. This genome's genes are matched to them by orthology.
Class: Metabolism > Metabolism of other amino acids

[Glutathione biosynthesis, glutamate => glutathione (module M00118, complete in this genome)]
1. L-Glutamate => gamma-L-Glutamyl-L-cysteine. ATP + L-Glutamate + L-Cysteine <=> ADP + Orthophosphate + gamma-L-Glutamyl-L-cysteine (R00894, EC 6.3.2.2). Catalysed by glutamate---cysteine ligase catalytic subunit: UCREL1_3479; glutamate---cysteine ligase regulatory subunit: UCREL1_7315.
2. gamma-L-Glutamyl-L-cysteine => Glutathione. ATP + gamma-L-Glutamyl-L-cysteine + Glycine <=> ADP + Orthophosphate + Glutathione (R00497, EC 6.3.2.3). Catalysed by glutathione synthase: UCREL1_6187.

[Further reactions]
  5-Oxoproline => L-Glutamate. ATP + 5-Oxoproline + 2 H2O <=> ADP + Orthophosphate + L-Glutamate (R00251, EC 3.5.2.9). Catalysed by 5-oxoprolinase (ATP-hydrolysing): UCREL1_3003, UCREL1_347, UCREL1_3981, UCREL1_5978, UCREL1_6820, UCREL1_7358, UCREL1_7873.
  NADPH + Glutathione disulfide => NADP+ + Glutathione. 2 Glutathione + NADP+ <=> Glutathione disulfide + NADPH + H+ (R00115, EC 1.8.1.7). Catalysed by glutathione reductase (NADPH): UCREL1_11559.
  Glutathione => Cys-Gly + L-Glutamate. Glutathione + H2O <=> Cys-Gly + L-Glutamate (R00494, EC 3.4.19.13). Catalysed by gamma-glutamyltranspeptidase / glutathione hydrolase: UCREL1_6974, UCREL1_8738, UCREL1_9922.
  Cys-Gly => Glycine + L-Cysteine. Cys-Gly + H2O <=> L-Cysteine + Glycine (R00899, EC 3.4.13.-). Catalysed by Cys-Gly metallodipeptidase DUG1: UCREL1_6690.
  Glutathione + L-Amino acid => (5-L-Glutamyl)-L-amino acid + Cys-Gly. Glutathione + L-Amino acid <=> Cys-Gly + (5-L-Glutamyl)-L-amino acid (R01262, EC 2.3.2.2). Catalysed by gamma-glutamyltranspeptidase / glutathione hydrolase: UCREL1_6974, UCREL1_8738, UCREL1_9922.
  RX + Glutathione => R-S-Glutathione. RX + Glutathione <=> Halide + R-S-Glutathione (R03522, EC 2.5.1.18). Catalysed by glutathione S-transferase: UCREL1_10133, UCREL1_10965, UCREL1_1417, UCREL1_1946, UCREL1_199, UCREL1_2140, UCREL1_2171, UCREL1_2716, UCREL1_3002, UCREL1_3091, UCREL1_3782, UCREL1_3964, UCREL1_4264, UCREL1_500, UCREL1_5120, UCREL1_5386, UCREL1_5851, UCREL1_6907, UCREL1_8332, UCREL1_8452, UCREL1_9543.
  R-S-Glutathione => R-S-Cysteinylglycine + L-Glutamate. R-S-Glutathione + H2O <=> R-S-Cysteinylglycine + L-Glutamate (R03916, EC 2.3.2.2). Catalysed by gamma-glutamyltranspeptidase / glutathione hydrolase: UCREL1_6974, UCREL1_8738, UCREL1_9922.
  R-S-Cysteinylglycine => S-Substituted L-cysteine + Glycine. R-S-Cysteinylglycine + H2O <=> S-Substituted L-cysteine + Glycine (R04951, EC 3.4.13.-). Catalysed by Cys-Gly metallodipeptidase DUG1: UCREL1_6690.
  Glutathione <=> Cys-Gly + 5-Oxoproline (R11861, EC 4.3.2.7). Catalysed by glutathione-specific gamma-glutamylcyclotransferase: UCREL1_11230.
  Glutathione => Glutathione disulfide. 2 Glutathione + ROOH <=> Glutathione disulfide + H2O + ROH (R12578, EC 1.11.1.27). Catalysed by glutaredoxin/glutathione-dependent peroxiredoxin: UCREL1_10926.
  Tryparedoxin => Tryparedoxin disulfide. 2'-Deoxyribonucleoside diphosphate + Tryparedoxin disulfide + H2O <=> Ribonucleoside diphosphate + Tryparedoxin (R08363, EC 1.17.4.1). Catalysed by ribonucleoside-diphosphate reductase subunit M1: UCREL1_2597; ribonucleoside-diphosphate reductase subunit M2: UCREL1_2515.
  Trypanothione => Trypanothione disulfide. 2'-Deoxyribonucleoside diphosphate + Trypanothione disulfide + H2O <=> Ribonucleoside diphosphate + Trypanothione (R08364, EC 1.17.4.1). Catalysed by ribonucleoside-diphosphate reductase subunit M1: UCREL1_2597; ribonucleoside-diphosphate reductase subunit M2: UCREL1_2515.
  NADP+ => NADPH. Isocitrate + NADP+ <=> 2-Oxoglutarate + CO2 + NADPH + H+ (R00267, EC 1.1.1.42). Catalysed by isocitrate dehydrogenase: UCREL1_8502.
  NADP+ => NADPH. 6-Phospho-D-gluconate + NADP+ <=> D-Ribulose 5-phosphate + CO2 + NADPH + H+ (R01528, EC 1.1.1.44). Catalysed by 6-phosphogluconate dehydrogenase: UCREL1_1178, UCREL1_4635.
  NADP+ => NADPH. beta-D-Glucose 6-phosphate + NADP+ <=> D-Glucono-1,5-lactone 6-phosphate + NADPH + H+ (R02736, EC 1.1.1.363, 1.1.1.49). Catalysed by glucose-6-phosphate 1-dehydrogenase: UCREL1_9191.
  L-Ornithine => Putrescine. L-Ornithine <=> Putrescine + CO2 (R00670, EC 4.1.1.17). Catalysed by ornithine decarboxylase: UCREL1_10263.
  Putrescine => Spermidine. S-Adenosylmethioninamine + Putrescine <=> 5'-Methylthioadenosine + Spermidine (R01920, EC 2.5.1.16). Catalysed by spermidine synthase: UCREL1_1929.
  Cadaverine => Aminopropylcadaverine. S-Adenosylmethioninamine + Cadaverine <=> 5'-Methylthioadenosine + Aminopropylcadaverine (R08359, EC 2.5.1.16). Catalysed by spermidine synthase: UCREL1_1929.

[Compounds on the reference map, across all species]
NADPH; NADP+; Acetyl-CoA; L-Glutamate; Glycine; Glutathione; Ascorbate; L-Ornithine; L-Cysteine; Glutathione disulfide; Putrescine; L-Amino acid; Spermidine; gamma-L-Glutamyl-L-cysteine; Spermine; RX; Cys-Gly; Cadaverine; 5-Oxoproline; Trypanothione; R-S-Glutathione; Trypanothione disulfide; Bis-gamma-glutamylcystine; (5-L-Glutamyl)-L-amino acid; Dehydroascorbate; S-Substituted L-cysteine; S-Substituted N-acetyl-L-cysteine; R-S-Cysteinylglycine; Glutathionylspermidine; Glutathionylspermine; Bis(glutathionyl)spermine; Bis(glutathionyl)spermine disulfide; Aminopropylcadaverine; Glutathionylaminopropylcadaverine; Homotrypanothione; Homotrypanothione disulfide; Tryparedoxin; Tryparedoxin disulfide

[Modules complete in this genome]
  Glutathione biosynthesis, glutamate => glutathione (M00118)

[Related pathways]
  Arginine biosynthesis; Alanine, aspartate and glutamate metabolism; Cysteine and methionine metabolism; Taurine and hypotaurine metabolism; Cyanoamino acid metabolism
